EMBL GEMs Endozoicomonas atrinae WP70: Alternate Carbon Metabolism
Organism: Endozoicomonas atrinae WP70
111 reactions and 87 genes.
The model file names no subsystems; reactions are grouped by the subsystem or pathway that their identifiers have in BiGG, VMH, KEGG or MetaCyc, so a group may be only a fragment of its pathway.

- H2O + 2-Hydroxyhepta-2-4-dienedioate -> 2,4-Dihydroxyhept-2-enedioate in the cytosol. 2hh24dd hydratase, no gene assigned.
- 2,4-Dihydroxyhept-2-enedioate -> Pyruvate + Succinic semialdehyde in the cytosol. 2,4-dihydroxyhept-2-ene-1,7-dioic acid aldolase (EC 4.1.2.52), encoded by WP_066017591.1.
- Methylisocitrate <-> Pyruvate + Succinate in the cytosol. Methylisocitrate lyase (EC 4.1.3.30), encoded by WP_066015490.1.
- Succinyl-CoA + 3-Methylbutanoic acid <-> Succinate + Isovaleryl-CoA in the cytosol. 3-oxoacid CoA-transferase (Succinyl-CoA: 3-methylbutanoate), no gene assigned.
- 4-Methyl-2-oxopentanoate + CoA + Ferredoxin (oxidized form 4:2) <-> CO2 + H+ + Isovaleryl-CoA + Ferredoxin (reduced form 4:2) in the cytosol. 4-methyl-2-oxopentaoate dehydrogenase (ferredoxin), no gene assigned.
- 3-(3-hydroxy-phenyl)propionate + H+ + NADH + O2 -> 3-(2,3-Dihydroxyphenyl)propanoate + H2O + NAD+ in the cytosol. 3-(3-hydroxy-phenyl)propionate hydroxylase (EC 1.14.13.127), no gene assigned.
- 3-(2,3-Dihydroxyphenyl)propanoate + O2 -> H+ + 2-Hydroxy-6-oxonona-2,4-diene-1,9-dioate in the cytosol. 2,3-dihydroxypheylpropionate 1,2-dioxygenase (EC 1.13.11.16), no gene assigned.
- H2O + 2-Hydroxy-6-oxonona-2,4-diene-1,9-dioate -> H+ + 2-Oxopent-4-enoate + Succinate in the cytosol. 2-hydroxy-6-ketonona-2,4-dienedioic acid hydrolase (EC 3.7.1.14), encoded by WP_066014784.1.
- H2O + 2-Oxopent-4-enoate -> 4-Hydroxy-2-oxopentanoate in the cytosol. 2-oxopent-4-enoate hydratase (EC 4.2.1.80), encoded by WP_066014783.1.
- 4-Hydroxy-2-oxopentanoate -> Acetaldehyde + Pyruvate in the cytosol. 4-hydroxy-2-oxopentanoate aldolase (EC 4.1.3.39), encoded by WP_066014782.1.
- Acetaldehyde + H2O + NAD+ -> Acetate + 2 H+ + NADH in the cytosol. Aldehyde dehydrogenase (acetaldehyde, NAD) (EC 1.2.1.5), encoded by WP_066015631.1 or WP_066016710.1.
- Acetaldehyde + H2O + NADP+ -> Acetate + 2 H+ + NADPH in the cytosol. Aldehyde dehydrogenase (acetaldehyde, NADP) (EC 1.2.1.5), encoded by WP_066015631.1.
- D-Ribulose 5-phosphate <-> D-Arabinose 5-phosphate in the cytosol. Arabinose-5-phosphate isomerase (EC 5.3.1.13), encoded by WP_066013938.1 or WP_066014480.1.
- 1,4-alpha-D-glucan -> Maltohexaose in the cytosol. Alpha-amylase, no gene assigned.
- Maltose + Maltohexaose -> D-Glucose + Maltoheptaose in the cytosol. Amylomaltase (maltohexaose) (EC 2.4.1.25), encoded by WP_066014864.1.
- D-Glucose <-> D-Fructose in the cytosol. Xylose isomerase (EC 5.3.1.5), no gene assigned.
- H2O + Maltoheptaose -> D-Glucose + Maltohexaose in the cytosol. Maltodextrin glucosidase (maltoheptaose) (EC 3.2.1.20), encoded by WP_066015760.1.
- H2O + Maltohexaose -> D-Glucose + Maltopentaose in the cytosol. Maltodextrin glucosidase (maltohexaose) (EC 3.2.1.20), encoded by WP_066015760.1.
- Maltose + Maltopentaose -> D-Glucose + Maltohexaose in the cytosol. Amylomaltase (maltopentaose) (EC 2.4.1.25), encoded by WP_066014864.1.
- Maltohexaose + Phosphate <-> D-Glucose 1-phosphate + Maltopentaose in the cytosol. Maltodextrin phosphorylase (maltohexaose) (EC 2.4.1.1), encoded by WP_083232529.1 or WP_083232883.1.
- Maltopentaose + Phosphate <-> D-Glucose 1-phosphate + Maltotetraose in the cytosol. Maltodextrin phosphorylase (maltopentaose) (EC 2.4.1.1), encoded by WP_083232529.1 or WP_083232883.1.
- Maltoheptaose + Phosphate <-> D-Glucose 1-phosphate + Maltohexaose in the cytosol. Maltodextrin phosphorylase (maltoheptaose) (EC 2.4.1.1), encoded by WP_083232529.1 or WP_083232883.1.
- D-Glucose 1-phosphate <-> D-Glucose 6-phosphate in the cytosol. Phosphoglucomutase (EC 5.4.2.5), encoded by WP_066015214.1 or WP_066015782.1.
- Alpha-D-Galactose 1-phosphate + UDPglucose <-> D-Glucose 1-phosphate + UDPgalactose in the cytosol. UDPglucose--hexose-1-phosphate uridylyltransferase (EC 2.7.7.12), encoded by WP_066014615.1.
- UDPglucose <-> UDPgalactose in the cytosol. UDPglucose 4-epimerase (EC 5.1.3.2), encoded by WP_066014614.1 or WP_066015306.1 or WP_066017474.1 or WP_066017634.1.
- Maltose + Maltotetraose -> D-Glucose + Maltopentaose in the cytosol. Amylomaltase (maltotetraose) (EC 2.4.1.25), encoded by WP_066014864.1.
- H2O + Maltopentaose -> D-Glucose + Maltotetraose in the cytosol. Maltodextrin glucosidase (maltopentaose) (EC 3.2.1.74), encoded by WP_066015760.1.
- H2O + Maltotetraose -> D-Glucose + Maltotriose in the cytosol. Maltodextrin glucosidase (maltotetraose), encoded by WP_066015760.1.
- Maltose + Maltotriose -> D-Glucose + Maltotetraose in the cytosol. Amylomaltase (maltotriose) (EC 2.4.1.25), encoded by WP_066014864.1.
- H2O + Maltotriose -> D-Glucose + Maltose in the cytosol. Maltodextrin glucosidase (maltotriose) (EC 3.2.1.20), encoded by WP_066015760.1.
- Trehalose <-> Maltose in the cytosol. Maltose trehalose isomerase (EC 5.4.99.16), encoded by WP_066015039.1.
- Arbutin 6-phosphate + H2O -> D-Glucose 6-phosphate + Hydroquinone in the cytosol. Arbutin 6-phosphate glucohydrolase (EC 3.2.1.86), encoded by WP_066014494.1.
- N-acetylmuramate 6-phosphate + H2O -> N-Acetyl-D-glucosamine 6-phosphate + D-Lactate in the cytosol. N-acetylmuramate 6-phosphate hydrolase (EC 4.2.1.126), no gene assigned.
- N-Acetyl-D-glucosamine 6-phosphate + H2O -> Acetate + D-Glucosamine 6-phosphate in the cytosol. N-acetylglucosamine-6-phosphate deacetylase (EC 3.5.1.25), encoded by WP_066014520.1.
- D-Glucosamine 6-phosphate + H2O -> D-Fructose 6-phosphate + Ammonium in the cytosol. Glucosamine-6-phosphate deaminase (EC 3.5.99.6), encoded by WP_066014519.1 or WP_066016781.1.
- D-Fructose 6-phosphate + H2O -> D-Fructose + Phosphate in the cytosol. D-fructose 6-phosphate phosphatase, encoded by WP_066015563.1.
- D-Mannose 6-phosphate <-> D-Fructose 6-phosphate in the cytosol. Mannose-6-phosphate isomerase (EC 5.3.1.8), encoded by WP_083232634.1.
- D-Glyceraldehyde + H+ + NADH <-> Glycerol + NAD+ in the cytosol. Alcohol dehydrogenase (glycerol) (EC 1.1.1.72), encoded by WP_066014766.1 or WP_066015187.1 or WP_066015359.1.
- NAD+ + Butanol <-> Butanal + H+ + NADH in the cytosol. Alcohol dehydrogenase (butanol) (EC 1.1.1, 1.1.1.-), encoded by WP_066015262.1 or WP_066015359.1.
- H2O + NADP+ + Propanal -> 2 H+ + NADPH + Propionate (n-C3:0) in the cytosol. Aldehyde dehydrogenase (propanal, NADP), encoded by WP_066015631.1.
- ATP + CoA + Propionate (n-C3:0) -> ADP + Phosphate + Propanoyl-CoA in the cytosol. Acetate-CoA ligase (ADP-forming) (EC 6.2.1.13), encoded by WP_066017752.1.
- H2O + Oxaloacetate + Propanoyl-CoA -> 2-Methylcitrate + CoA + H+ in the cytosol. 2-methylcitrate synthase (EC 2.3.3.5), encoded by WP_066015477.1.
- 2-Methylcitrate -> Cis-2-Methylaconitate + H2O in the cytosol. 2-methylcitrate dehydratase (EC 4.2.1.79), no gene assigned.
- Cis-2-Methylaconitate + H2O <-> Methylisocitrate in the cytosol. 2-methylisocitrate dehydratase (EC 4.2.1.99), encoded by WP_066015476.1 or WP_066017192.1.
- Phosphate + Propanoyl-CoA -> CoA + Propanoyl phosphate in the cytosol. Phosphate acetyltransferase (EC 2.3.1.8), encoded by WP_066015336.1.
- ADP + Propanoyl phosphate <-> ATP + Propionate (n-C3:0) in the cytosol. Propionate kinase (EC 2.7.2.15), no gene assigned.
- Allantoate + 2 H+ + 2 H2O -> CO2 + 2 Ammonium + (-)-Ureidoglycolate in the cytosol. Allantoate amidohydrolase (EC 3.5.3.9), encoded by WP_066013817.1 or WP_066016349.1.
- D Arabinose <-> D-Ribulose in the cytosol. L-fucose isomerase (EC 5.3.1.3), encoded by WP_066016287.1.
- L-Arabinose <-> L-Ribulose in the cytosol. L-arabinose isomerase (EC 5.3.1.4), no gene assigned.
- ATP + L-Ribulose -> ADP + H+ + L-Ribulose 5-phosphate in the cytosol. L-ribulokinase (L-ribulose) (EC 2.7.1.16), encoded by WP_066015799.1.
- L-Ribulose 5-phosphate <-> D-Xylulose 5-phosphate in the cytosol. L-ribulose-phosphate 4-epimerase (EC 5.1.3.4), encoded by WP_083232911.1.
- H2O + 6pgg c -> D-Glucose 6-phosphate + D-Glucose in the cytosol. 6-phospho-beta-glucosidase, encoded by WP_066014494.1.
- H2O + Cyclic diguanosine monophosphate -> H+ + 5-Phosphoguanylyl(3->5)guanosine in the cytosol. 3,5-cyclic-nucleotide phosphodiesterase, encoded by WP_066013108.1 or WP_066013321.1 or WP_066017321.1 or WP_083232842.1.
- Cytidine + H2O -> Cytosine + D-Ribose in the cytosol. Cytidine hydrolase (EC 3.2.2.8), encoded by WP_066018120.1.
- ATP + D-Ribose -> ADP + H+ + Alpha-D-Ribose 5-phosphate in the cytosol. Ribokinase (EC 2.7.1.15), encoded by WP_066016160.1 or WP_066016557.1.
- Alpha-D-Ribose 1-phosphate <-> Alpha-D-Ribose 5-phosphate in the cytosol. Phosphopentomutase (EC 5.4.2, 5.4.2.2, 5.4.2.7), encoded by WP_066015283.1.
- H2O + Alpha-D-Ribose 5-phosphate -> Phosphate + D-Ribose in the cytosol. Ribose 5-phosphate phosphatase, encoded by WP_066015563.1.
- 2,3-diaminopropionate + H2O -> 2 Ammonium + Pyruvate in the cytosol. 2,3-diaminopropionate amonnia lyase (EC 4.3.1.15), encoded by WP_066013971.1.
- Diacetylchitobiose-6-phosphate + H2O -> N-Acetyl-D-glucosamine + N-Acetyl-D-glucosamine 6-phosphate in the cytosol. Diacetylchitobiose-6-phosphate hydrolase, no gene assigned.
- D-tartrate -> H2O + Oxaloacetate in the cytosol. D(-)-tartrate dehydratase (EC 4.2.1.81), no gene assigned.
- Glycerol 2-phosphate + H2O -> Glycerol + Phosphate in the cytosol. Glycerol-2-phosphate phosphatase (EC 3.1.3.19), encoded by WP_066018407.1.
- Glycerol 3-phosphate + NADP+ <-> Dihydroxyacetone phosphate + H+ + NADPH in the cytosol. Glycerol-3-phosphate dehydrogenase (NADP) (EC 1.1.1.94), encoded by WP_066014905.1.
- D-Tagatose 1,6-biphosphate <-> Dihydroxyacetone phosphate + Glyceraldehyde 3-phosphate in the cytosol. Tagatose-bisphosphate aldolase (EC 4.1.2.40), encoded by WP_066016776.1 and WP_066016782.1.
- Glycerol 3-phosphate + H2O -> Glycerol + Phosphate in the cytosol. Glycerol-3-phosphatase (EC 3.1.3.21), encoded by WP_066015563.1.
- H2O + Melibiose -> D-Galactose + D-Glucose in the cytosol. A-galactosidase (melibiose) (EC 3.2.1.22), encoded by WP_066015760.1 or WP_066016429.1.
- ATP + D-Galactose <-> ADP + Alpha-D-Galactose 1-phosphate + H+ in the cytosol. Galactokinase (EC 2.7.1.6), encoded by WP_066015976.1 or WP_083232501.1.
- D-Glucarate -> 5-Dehydro-4-deoxy-D-glucarate + H2O in the cytosol. Glucarate dehydratase (EC 4.2.1.40), no gene assigned.
- 5-Dehydro-4-deoxy-D-glucarate -> 2-Hydroxy-3-oxopropanoate + Pyruvate in the cytosol. 5-dehydro-4-deoxyglucarate aldolase (EC 4.1.2.20), encoded by WP_066017591.1.
- 2-Hydroxy-3-oxopropanoate + H+ + NADH <-> (R)-Glycerate + NAD+ in the cytosol. Tartronate semialdehyde reductase (EC 1.1.1.60), no gene assigned.
- ATP + D-Gluconate -> 6-Phospho-D-gluconate + ADP + H+ in the cytosol. Gluconokinase (EC 2.7.1.12), encoded by WP_066014038.1.
- D-Glucuronate <-> D-Fructuronate in the cytosol. Glucuronate isomerase (D-glucuronate) (EC 5.3.1.12), encoded by WP_066013984.1.
- D-Mannonate + NAD+ <-> D-Fructuronate + H+ + NADH in the cytosol. Mannonate oxidoreductase (EC 1.1.1.57), encoded by WP_066014000.1.
- D-Galacturonate <-> D-Tagaturonate in the cytosol. Glucuronate isomerase (D-galacturonate) (EC 5.3.1.12), encoded by WP_066013984.1.
- Myo-Inositol + NADP+ <-> H+ + NADPH + 2-Inosose in the cytosol. Ketoinositol reductase, encoded by WP_066015553.1.
- H2O + Lactose -> D-Galactose + D-Glucose in the cytosol. B-galactosidase (EC 3.2.1.23), encoded by WP_066015864.1.
- H2O + Lactose -> D-Galactose + D-Glucose in the periplasm. B-galactosidase (EC 3.2.1.23), encoded by WP_066015712.1.
- H2O + L-Lactaldehyde + NAD+ -> 2 H+ + L-Lactate + NADH in the cytosol. Lactaldehyde dehydrogenase (EC 1.2.1.22), encoded by WP_066015187.1 or WP_066015262.1 or WP_066016710.1.
- H+ + L-Lactaldehyde + NADH <-> (S)-Propane-1,2-diol + NAD+ in the cytosol. Lacaldehyde reductase (S-propane-1,2-diol forming) (EC 1.1.1.77), no gene assigned.
- D-Mannonate -> 2-Dehydro-3-deoxy-D-gluconate + H2O in the cytosol. D-mannonate hydrolyase (EC 4.2.1.8), encoded by WP_066013983.1.
- 2-Dehydro-3-deoxy-D-gluconate + ATP -> 2-Dehydro-3-deoxy-D-gluconate 6-phosphate + ADP + H+ in the cytosol. 2-dehydro-3-deoxygluconokinase (EC 2.7.1.45), encoded by WP_066016572.1.
- 2-Oxobutanoate + CoA -> Formate + Propanoyl-CoA in the cytosol. 2-Oxobutanoate formate lyase (EC 2.3.1.54), encoded by WP_066014028.1 or WP_066016535.1 or (WP_066016535.1 and WP_066016536.1) or (WP_066014028.1 and WP_066016535.1 and WP_066016536.1).
- ATP + CoA + Phenylacetic acid -> AMP + Phenylacetyl-CoA + Diphosphate in the cytosol. Phenylacetate-CoA ligase (EC 6.2.1.30), encoded by WP_066017874.1.
- H+ + NADPH + O2 + Phenylacetyl-CoA -> H2O + NADP+ + Ring 1,2-epoxyphenylacetyl-CoA in the cytosol. Ring 1,2-phenylacetyl-CoA epoxidase (NADPH), no gene assigned.
- Ring 1,2-epoxyphenylacetyl-CoA <-> 2-oxepin-2(3H)-ylideneacetyl-CoA in the cytosol. Ring 1,2-epoxyphenylacetyl-CoA isomerase (oxepin-CoA forming), encoded by WP_066018422.1.
- 2-oxepin-2(3H)-ylideneacetyl-CoA + 2 H2O + NADP+ -> 3-oxo-5,6-dehydrosuberyl-CoA + 2 H+ + NADPH in the cytosol. Oxepin-CoA hydrolase/ 3-oxo-5,6-dehydrosuberyl-CoA semialdehyde dehydrogenase (NADP+), encoded by WP_066017753.1.
- 3-oxo-5,6-dehydrosuberyl-CoA + CoA -> 2,3-dehydroadipyl-CoA + Acetyl-CoA in the cytosol. 3-oxo-5,6-dehydrosuberyl-CoA thiolase (EC 2.3.1.223), encoded by (WP_066014831.1 and WP_066018422.1) or (WP_066015174.1 and WP_066018422.1).
- 2,3-dehydroadipyl-CoA + H2O <-> (3S)-3-Hydroxyadipyl-CoA in the cytosol. 2,3-dehydroadipyl-CoA hydratase (EC 4.2.1.17), encoded by WP_066014740.1.
- (3S)-3-Hydroxyadipyl-CoA + NAD+ <-> H+ + NADH + 3-Oxoadipyl-CoA in the cytosol. 3-hydroxyadipyl-CoA dehydrogenase (NAD+) (EC 1.1.1.35), no gene assigned.
- Acetoacetate + Acetyl-CoA -> Acetoacetyl-CoA + Acetate in the cytosol. Acetyl-CoA:acetoacetyl-CoA transferase (EC 2.8.3.8), encoded by WP_066015546.1 and WP_066015547.1.
- Acetyl-CoA + Butyrate (n-C4:0) -> Acetate + Butanoyl-CoA in the cytosol. Acetyl-CoA:butyrate-CoA transferase (EC 2.8.3.8), encoded by WP_066015546.1 and WP_066015547.1.
- Acetyl-CoA + Hexanoate (n-C6:0) -> Acetate + Hexanoyl-CoA (n-C6:0CoA) in the cytosol. Acetyl-CoA:hexanoate-CoA transferase (EC 2.8.3.8), encoded by WP_066015546.1 and WP_066015547.1.
- ATP + D-Tagatose 6-phosphate -> ADP + H+ + D-Tagatose 1,6-biphosphate in the cytosol. Phosphofructokinase (EC 2.7.1.56), encoded by WP_066015266.1 or (WP_066016776.1 and WP_066016782.1).
- 2-Phosphoglycolate + H2O -> Glycolate + Phosphate in the cytosol. Phosphoglycolate phosphatase (EC 3.1.3.18), encoded by WP_066013454.1 or WP_066015246.1.
- D-Mannose 1-phosphate <-> D-Mannose 6-phosphate in the cytosol. Phosphomannomutase (EC 5.4.2.8), encoded by WP_066014163.1.
- H2O + D-Mannose 6-phosphate -> D-Mannose + Phosphate in the cytosol. Mannose 6-phosphate phosphatase, encoded by WP_066015563.1.
- ATP + D-Mannose -> ADP + H+ + D-Mannose 6-phosphate in the cytosol. Hexokinase (D-mannose:ATP) (EC 2.7.1.7), no gene assigned.
- 2-Deoxy-D-ribose 1-phosphate <-> 2-Deoxy-D-ribose 5-phosphate in the cytosol. Phosphopentomutase 2 (deoxyribose) (EC 5.4.2.7), encoded by WP_066015283.1.
- 2-Deoxy-D-ribose 5-phosphate -> Acetaldehyde + Glyceraldehyde 3-phosphate in the cytosol. Deoxyribose-phosphate aldolase (EC 4.1.2.4), encoded by WP_066015285.1.
- H2O + Sucrose -> D-Fructose + D-Glucose in the cytosol. Sucrose hydrolyzing enzyme (EC 3.2.1.48), no gene assigned.
- 2-Oxoglutarate + O2 + Taurine -> Aminoacetaldehyde + CO2 + H+ + Sulfite + Succinate in the cytosol. Taurine dioxygenase (EC 1.14.11.17), encoded by WP_066016245.1.
- H2O + Trehalose -> 2 D-Glucose in the periplasm. Alpha,alpha-trehalase (periplasm) (EC 3.2.1.28), encoded by WP_066015981.1.
- H2O + UDP-N-acetyl-D-galactosamine -> N-Acetyl-D-galactosamine 1-phosphate + 2 H+ + UMP in the periplasm. UDP-N-acetyl-D-galactosamine pyrophosphohydrolase (periplasm) (EC 3.6.1.45), encoded by WP_066015319.1.
- H2O + UDP-N-acetyl-D-glucosamine -> N-Acetyl-D-glucosamine 1-phosphate + 2 H+ + UMP in the periplasm. UDP-N-acetyl-D-glucosamine pyrophosphohydrolase (periplasm) (EC 3.6.1.45), encoded by WP_066015319.1.
- H2O + UDPgalactose -> Alpha-D-Galactose 1-phosphate + 2 H+ + UMP in the periplasm. UDPgalactose pyrophosphohydrolase (EC 3.6.1.45), encoded by WP_066015319.1.
- H2O + UDPglucose -> D-Glucose 1-phosphate + 2 H+ + UMP in the periplasm. UDPglucose pyrophosphohydrolase (EC 3.6.1.9), encoded by WP_066015319.1.
- H2O + UDP-D-glucuronate -> D-Glucuronate 1-phosphate + 2 H+ + UMP in the periplasm. UDP-D-glucuronate pyrophosphohydrolase (periplasm), encoded by WP_066015319.1.
- H2O + Uridine -> D-Ribose + Uracil in the cytosol. Uridine hydrolase (EC 3.2.2.3), encoded by WP_066018120.1.
- Gamma-glutamyl-gamma-butyraldehyde + H2O + NADP+ <-> Gamma-glutamyl-gamma aminobutyric acid + 2 H+ + NADPH in the cytosol. Gamma-glutamyl-gamma aminobutyric acid dehydrogenase (EC 1.2.1.-), encoded by WP_066016710.1.
- Gamma-glutamyl-gamma aminobutyric acid + H2O -> 4-Aminobutanoate + L-Glutamate in the cytosol. Gamma-glutamyl-gamma-aminobutyric acid hydrolase (EC 3.5.1.94), encoded by WP_066015211.1.
- ATP + L-Glutamate + Putrescine -> ADP + Gamma-glutamyl-putrescine + H+ + Phosphate in the cytosol. Gamma glutamyl putrescine synthase (EC 6.3.1.11), encoded by WP_066017454.1.
- Gamma-glutamyl-putrescine + H2O + O2 -> Gamma-glutamyl-gamma-butyraldehyde + Hydrogen peroxide + Ammonium in the cytosol. Gamma glutamyl putrescine oxidase, encoded by WP_066015213.1.